Regulon: Phvul.006G047800 targets
Species: Phaseolus vulgaris
Database: PlantRegMap
Method: promoter scan with the factor's binding motif, no further support

Genes with the motif in their promoter (1055):
Phvul.001G009900, Phvul.001G010600, Phvul.001G012100, Phvul.001G016000, Phvul.001G024700, Phvul.001G029900, Phvul.001G031700, Phvul.001G032300, Phvul.001G033600, Phvul.001G035300, Phvul.001G038600, Phvul.001G039200, Phvul.001G039900, Phvul.001G040200, Phvul.001G051500, Phvul.001G052400, Phvul.001G056200, Phvul.001G061600, Phvul.001G063500, Phvul.001G064000, Phvul.001G067800, Phvul.001G071100, Phvul.001G072200, Phvul.001G074700, Phvul.001G075800,
Phvul.001G076400, Phvul.001G079100, Phvul.001G079900, Phvul.001G084800, Phvul.001G085000, Phvul.001G085100, Phvul.001G087900, Phvul.001G089300, Phvul.001G090000, Phvul.001G091200, Phvul.001G092800, Phvul.001G093500, Phvul.001G097000, Phvul.001G099100, Phvul.001G100600, Phvul.001G102400, Phvul.001G104400, Phvul.001G104800, Phvul.001G108500, Phvul.001G110400, Phvul.001G112200, Phvul.001G113700, Phvul.001G116600, Phvul.001G116700, Phvul.001G118200,
Phvul.001G122500, Phvul.001G123500, Phvul.001G125200, Phvul.001G136200, Phvul.001G137900, Phvul.001G145200, Phvul.001G155500, Phvul.001G155700, Phvul.001G155800, Phvul.001G156300, Phvul.001G156500, Phvul.001G157600, Phvul.001G159500, Phvul.001G160900, Phvul.001G162900, Phvul.001G163000, Phvul.001G165600, Phvul.001G166000, Phvul.001G166900, Phvul.001G167700, Phvul.001G169200, Phvul.001G170500, Phvul.001G172200, Phvul.001G174900, Phvul.001G176700,
Phvul.001G177600, Phvul.001G186000, Phvul.001G188500, Phvul.001G190800, Phvul.001G191400, Phvul.001G193300, Phvul.001G193700, Phvul.001G194800, Phvul.001G196300, Phvul.001G198100, Phvul.001G198700, Phvul.001G205100, Phvul.001G205200, Phvul.001G210100, Phvul.001G210200, Phvul.001G210800, Phvul.001G211600, Phvul.001G213900, Phvul.001G216500, Phvul.001G221100, Phvul.001G222200, Phvul.001G225900, Phvul.001G228200, Phvul.001G233300, Phvul.001G241600,
Phvul.001G241700, Phvul.001G243600, Phvul.001G249100, Phvul.001G251100, Phvul.001G253700, Phvul.001G254100, Phvul.001G254500, Phvul.001G256700, Phvul.001G262300, Phvul.001G262400, Phvul.001G265000, Phvul.001G265800, Phvul.001G266700, Phvul.001G268700, Phvul.001G269200, Phvul.002G006400, Phvul.002G006500, Phvul.002G014400, Phvul.002G015200, Phvul.002G016800, Phvul.002G017600, Phvul.002G018200, Phvul.002G022400, Phvul.002G023600, Phvul.002G023700,
Phvul.002G023800, Phvul.002G027700, Phvul.002G032700, Phvul.002G033000, Phvul.002G038100, Phvul.002G039000, Phvul.002G041200, Phvul.002G042700, Phvul.002G043100, Phvul.002G043300, Phvul.002G048000, Phvul.002G051000, Phvul.002G054800, Phvul.002G055400, Phvul.002G056900, Phvul.002G059300, Phvul.002G063000, Phvul.002G065100, Phvul.002G072900, Phvul.002G075100, Phvul.002G075300, Phvul.002G082900, Phvul.002G083800, Phvul.002G092000, Phvul.002G094900,
Phvul.002G096900, Phvul.002G099000, Phvul.002G102700, Phvul.002G103700, Phvul.002G111600, Phvul.002G115400, Phvul.002G118500, Phvul.002G119400, Phvul.002G126700, Phvul.002G128600, Phvul.002G133800, Phvul.002G135400, Phvul.002G146100, Phvul.002G148700, Phvul.002G149000, Phvul.002G149800, Phvul.002G155400, Phvul.002G157700, Phvul.002G158100, Phvul.002G160400, Phvul.002G162500, Phvul.002G163500, Phvul.002G166700, Phvul.002G169800, Phvul.002G172700,
Phvul.002G174800, Phvul.002G176700, Phvul.002G178400, Phvul.002G184300, Phvul.002G186200, Phvul.002G186500, Phvul.002G197400, Phvul.002G200500, Phvul.002G200900, Phvul.002G208300, Phvul.002G208600, Phvul.002G208900, Phvul.002G210100, Phvul.002G210300, Phvul.002G214200, Phvul.002G215700, Phvul.002G216300, Phvul.002G220200, Phvul.002G223400, Phvul.002G228100, Phvul.002G228200, Phvul.002G229400, Phvul.002G232300, Phvul.002G232500, Phvul.002G244400,
Phvul.002G247600, Phvul.002G248600, Phvul.002G249500, Phvul.002G250900, Phvul.002G251400, Phvul.002G252700, Phvul.002G253300, Phvul.002G262300, Phvul.002G262400, Phvul.002G265300, Phvul.002G267000, Phvul.002G268300, Phvul.002G268600, Phvul.002G272000, Phvul.002G274000, Phvul.002G277000, Phvul.002G281600, Phvul.002G282500, Phvul.002G289700, Phvul.002G290400, Phvul.002G291500, Phvul.002G300800, Phvul.002G301400, Phvul.002G306100, Phvul.002G306800,
Phvul.002G315100, Phvul.002G321400, Phvul.002G323900, Phvul.002G326200, Phvul.002G326400, Phvul.002G331800, Phvul.002G332000, Phvul.003G001700, Phvul.003G005900, Phvul.003G007200, Phvul.003G017000, Phvul.003G017200, Phvul.003G020000, Phvul.003G020100, Phvul.003G021600, Phvul.003G031000, Phvul.003G035600, Phvul.003G036500, Phvul.003G044800, Phvul.003G048700, Phvul.003G051000, Phvul.003G056200, Phvul.003G060100, Phvul.003G065700, Phvul.003G069100,
Phvul.003G073000, Phvul.003G078100, Phvul.003G083800, Phvul.003G085600, Phvul.003G088700, Phvul.003G088900, Phvul.003G090200, Phvul.003G091200, Phvul.003G091700, Phvul.003G092100, Phvul.003G094800, Phvul.003G096900, Phvul.003G097200, Phvul.003G110700, Phvul.003G110800, Phvul.003G111400, Phvul.003G115800, Phvul.003G115900, Phvul.003G116100, Phvul.003G118700, Phvul.003G119600, Phvul.003G121900, Phvul.003G123000, Phvul.003G128600, Phvul.003G129100,
Phvul.003G129700, Phvul.003G130900, Phvul.003G131100, Phvul.003G133400, Phvul.003G134800, Phvul.003G135300, Phvul.003G137500, Phvul.003G138300, Phvul.003G144400, Phvul.003G144500, Phvul.003G146800, Phvul.003G147000, Phvul.003G147600, Phvul.003G147700, Phvul.003G154600, Phvul.003G164800, Phvul.003G165900, Phvul.003G167800, Phvul.003G168900, Phvul.003G171200, Phvul.003G172100, Phvul.003G175200, Phvul.003G180900, Phvul.003G190300, Phvul.003G190400,
Phvul.003G191100, Phvul.003G194100, Phvul.003G194300, Phvul.003G198000, Phvul.003G202400, Phvul.003G202500, Phvul.003G203700, Phvul.003G204500, Phvul.003G206400, Phvul.003G206900, Phvul.003G208600, Phvul.003G209000, Phvul.003G211200, Phvul.003G212600, Phvul.003G216900, Phvul.003G220100, Phvul.003G222600, Phvul.003G229400, Phvul.003G229500, Phvul.003G236100, Phvul.003G240100, Phvul.003G242200, Phvul.003G243000, Phvul.003G246800, Phvul.003G250000,
Phvul.003G250700, Phvul.003G251400, Phvul.003G254400, Phvul.003G254600, Phvul.003G254700, Phvul.003G257200, Phvul.003G258900, Phvul.003G259100, Phvul.003G261100, Phvul.003G262400, Phvul.003G262500, Phvul.003G263000, Phvul.003G264000, Phvul.003G266300, Phvul.003G269000, Phvul.003G269100, Phvul.003G271600, Phvul.003G271800, Phvul.003G277400, Phvul.003G278900, Phvul.003G280400, Phvul.003G282200, Phvul.003G284100, Phvul.003G284300, Phvul.003G289700,
Phvul.003G290800, Phvul.003G294800, Phvul.003G295800, Phvul.004G001100, Phvul.004G001200, Phvul.004G001300, Phvul.004G001400, Phvul.004G005200, Phvul.004G011700, Phvul.004G014500, Phvul.004G023100, Phvul.004G026600, Phvul.004G030000, Phvul.004G033900, Phvul.004G041300, Phvul.004G045300, Phvul.004G046500, Phvul.004G050400, Phvul.004G051400, Phvul.004G052800, Phvul.004G053700, Phvul.004G060200, Phvul.004G063300, Phvul.004G067700, Phvul.004G069100,
Phvul.004G073900, Phvul.004G075400, Phvul.004G075600, Phvul.004G084500, Phvul.004G085700, Phvul.004G086900, Phvul.004G087800, Phvul.004G089900, Phvul.004G091000, Phvul.004G091100, Phvul.004G092000, Phvul.004G094100, Phvul.004G096400, Phvul.004G102600, Phvul.004G106200, Phvul.004G108100, Phvul.004G108300, Phvul.004G114600, Phvul.004G117200, Phvul.004G120900, Phvul.004G124400, Phvul.004G127500, Phvul.004G127900, Phvul.004G130900, Phvul.004G131300,
Phvul.004G133200, Phvul.004G133700, Phvul.004G143500, Phvul.004G144600, Phvul.004G147900, Phvul.004G158100, Phvul.004G169800, Phvul.004G177000, Phvul.005G006500, Phvul.005G010400, Phvul.005G013900, Phvul.005G016200, Phvul.005G018400, Phvul.005G019400, Phvul.005G023800, Phvul.005G024900, Phvul.005G025800, Phvul.005G029500, Phvul.005G033000, Phvul.005G035400, Phvul.005G036000, Phvul.005G037500, Phvul.005G040500, Phvul.005G041200, Phvul.005G041300,
Phvul.005G048000, Phvul.005G052900, Phvul.005G064100, Phvul.005G065300, Phvul.005G070400, Phvul.005G084600, Phvul.005G084700, Phvul.005G084800, Phvul.005G086000, Phvul.005G086300, Phvul.005G088100, Phvul.005G089700, Phvul.005G090000, Phvul.005G092100, Phvul.005G092500, Phvul.005G096700, Phvul.005G098200, Phvul.005G098300, Phvul.005G098600, Phvul.005G098700, Phvul.005G100000, Phvul.005G101100, Phvul.005G101800, Phvul.005G103600, Phvul.005G104900,
Phvul.005G108400, Phvul.005G110300, Phvul.005G116500, Phvul.005G126800, Phvul.005G129900, Phvul.005G134100, Phvul.005G137100, Phvul.005G138100, Phvul.005G139000, Phvul.005G141100, Phvul.005G142300, Phvul.005G145600, Phvul.005G149600, Phvul.005G154000, Phvul.005G155900, Phvul.005G156500, Phvul.005G158400, Phvul.005G158900, Phvul.005G161500, Phvul.005G166900, Phvul.005G173000, Phvul.005G175000, Phvul.005G175900, Phvul.005G177500, Phvul.005G179900,
Phvul.005G184100, Phvul.005G184300, Phvul.005G184900, Phvul.005G185000, Phvul.005G186100, Phvul.006G002600, Phvul.006G003500, Phvul.006G005800, Phvul.006G006400, Phvul.006G007100, Phvul.006G007300, Phvul.006G007400, Phvul.006G009200, Phvul.006G011800, Phvul.006G012500, Phvul.006G016900, Phvul.006G017300, Phvul.006G018400, Phvul.006G020500, Phvul.006G022100, Phvul.006G028000, Phvul.006G028700, Phvul.006G031100, Phvul.006G042600, Phvul.006G043300,
Phvul.006G043400, Phvul.006G057900, Phvul.006G060400, Phvul.006G062200, Phvul.006G062800, Phvul.006G069000, Phvul.006G073500, Phvul.006G074600, Phvul.006G077100, Phvul.006G083100, Phvul.006G092400, Phvul.006G093700, Phvul.006G102600, Phvul.006G107000, Phvul.006G109700, Phvul.006G115100, Phvul.006G116800, Phvul.006G117500, Phvul.006G119400, Phvul.006G119600, Phvul.006G134700, Phvul.006G136900, Phvul.006G137400, Phvul.006G138200, Phvul.006G138400,
Phvul.006G139300, Phvul.006G139400, Phvul.006G146900, Phvul.006G147000, Phvul.006G147200, Phvul.006G148600, Phvul.006G150800, Phvul.006G157800, Phvul.006G158900, Phvul.006G161100, Phvul.006G164100, Phvul.006G164700, Phvul.006G167600, Phvul.006G168500, Phvul.006G169700, Phvul.006G172000, Phvul.006G179200, Phvul.006G182200, Phvul.006G184100, Phvul.006G184800, Phvul.006G186200, Phvul.006G187600, Phvul.006G188400, Phvul.006G190600, Phvul.006G192300,
Phvul.006G198900, Phvul.006G199000, Phvul.006G202000, Phvul.006G205300, Phvul.006G210400, Phvul.007G000800, Phvul.007G001300, Phvul.007G001800, Phvul.007G001900, Phvul.007G002200, Phvul.007G003100, Phvul.007G005100, Phvul.007G011000, Phvul.007G014400, Phvul.007G014500, Phvul.007G022200, Phvul.007G026400, Phvul.007G030800, Phvul.007G031000, Phvul.007G031900, Phvul.007G037800, Phvul.007G038800, Phvul.007G044500, Phvul.007G049100, Phvul.007G051000,
Phvul.007G052800, Phvul.007G058500, Phvul.007G059200, Phvul.007G059300, Phvul.007G059700, Phvul.007G060000, Phvul.007G070700, Phvul.007G074400, Phvul.007G074600, Phvul.007G075000, Phvul.007G078900, Phvul.007G079200, Phvul.007G079500, Phvul.007G080500, Phvul.007G083700, Phvul.007G085900, Phvul.007G089000, Phvul.007G091800, Phvul.007G093500, Phvul.007G094700, Phvul.007G095300, Phvul.007G097000, Phvul.007G098800, Phvul.007G099400, Phvul.007G102900,
Phvul.007G105800, Phvul.007G114400, Phvul.007G115700, Phvul.007G117300, Phvul.007G117500, Phvul.007G118100, Phvul.007G119200, Phvul.007G121700, Phvul.007G121800, Phvul.007G122000, Phvul.007G127500, Phvul.007G127900, Phvul.007G131000, Phvul.007G136600, Phvul.007G141800, Phvul.007G143700, Phvul.007G146100, Phvul.007G151800, Phvul.007G152700, Phvul.007G154800, Phvul.007G157200, Phvul.007G159300, Phvul.007G162400, Phvul.007G166300, Phvul.007G166700,
Phvul.007G168600, Phvul.007G184800, Phvul.007G185100, Phvul.007G186300, Phvul.007G186800, Phvul.007G191400, Phvul.007G193100, Phvul.007G194500, Phvul.007G194900, Phvul.007G197700, Phvul.007G200100, Phvul.007G201000, Phvul.007G204900, Phvul.007G205600, Phvul.007G209700, Phvul.007G211100, Phvul.007G213200, Phvul.007G214100, Phvul.007G215600, Phvul.007G219500, Phvul.007G220600, Phvul.007G221500, Phvul.007G225400, Phvul.007G226500, Phvul.007G232500,
Phvul.007G238000, Phvul.007G248900, Phvul.007G253800, Phvul.007G256100, Phvul.007G261400, Phvul.007G261700, Phvul.007G268800, Phvul.007G269200, Phvul.007G269900, Phvul.007G274200, Phvul.007G274900, Phvul.007G279300, Phvul.007G281000, Phvul.008G001500, Phvul.008G001700, Phvul.008G002500, Phvul.008G004000, Phvul.008G008100, Phvul.008G008200, Phvul.008G008600, Phvul.008G012400, Phvul.008G018100, Phvul.008G032300, Phvul.008G033900, Phvul.008G035700,
Phvul.008G037700, Phvul.008G038900, Phvul.008G045000, Phvul.008G047000, Phvul.008G052800, Phvul.008G056500, Phvul.008G057100, Phvul.008G070500, Phvul.008G071300, Phvul.008G075400, Phvul.008G076800, Phvul.008G079800, Phvul.008G081800, Phvul.008G082200, Phvul.008G086900, Phvul.008G087000, Phvul.008G089800, Phvul.008G092400, Phvul.008G093700, Phvul.008G096700, Phvul.008G101600, Phvul.008G103400, Phvul.008G104200, Phvul.008G105900, Phvul.008G111000,
Phvul.008G113100, Phvul.008G113700, Phvul.008G117600, Phvul.008G125900, Phvul.008G126500, Phvul.008G129400, Phvul.008G130500, Phvul.008G132800, Phvul.008G141400, Phvul.008G143000, Phvul.008G143100, Phvul.008G144800, Phvul.008G145700, Phvul.008G146100, Phvul.008G146500, Phvul.008G148400, Phvul.008G148500, Phvul.008G150100, Phvul.008G150800, Phvul.008G151000, Phvul.008G151100, Phvul.008G151300, Phvul.008G151400, Phvul.008G154600, Phvul.008G159600,
Phvul.008G161600, Phvul.008G161700, Phvul.008G163300, Phvul.008G164700, Phvul.008G165800, Phvul.008G167900, Phvul.008G168100, Phvul.008G169100, Phvul.008G171600, Phvul.008G171800, Phvul.008G175300, Phvul.008G176200, Phvul.008G177000, Phvul.008G179800, Phvul.008G180800, Phvul.008G181600, Phvul.008G183600, Phvul.008G189100, Phvul.008G191600, Phvul.008G193400, Phvul.008G200000, Phvul.008G209200, Phvul.008G214200, Phvul.008G218700, Phvul.008G222600,
Phvul.008G230800, Phvul.008G231900, Phvul.008G237700, Phvul.008G240100, Phvul.008G242300, Phvul.008G246900, Phvul.008G247000, Phvul.008G251500, Phvul.008G252400, Phvul.008G255400, Phvul.008G255600, Phvul.008G258200, Phvul.008G261700, Phvul.008G263500, Phvul.008G264300, Phvul.008G267000, Phvul.008G272000, Phvul.008G274500, Phvul.008G277900, Phvul.008G280200, Phvul.008G280500, Phvul.008G281400, Phvul.008G281800, Phvul.008G290200, Phvul.008G290300,
Phvul.008G291500, Phvul.008G291800, Phvul.008G292200, Phvul.008G293100, Phvul.009G002400, Phvul.009G005000, Phvul.009G008600, Phvul.009G013500, Phvul.009G016100, Phvul.009G017300, Phvul.009G017800, Phvul.009G017900, Phvul.009G018100, Phvul.009G019400, Phvul.009G019800, Phvul.009G021600, Phvul.009G022500, Phvul.009G027300, Phvul.009G028600, Phvul.009G030400, Phvul.009G031600, Phvul.009G032800, Phvul.009G035900, Phvul.009G036000, Phvul.009G039700,
Phvul.009G042700, Phvul.009G045000, Phvul.009G047200, Phvul.009G047300, Phvul.009G052700, Phvul.009G058900, Phvul.009G062100, Phvul.009G062700, Phvul.009G063100, Phvul.009G065500, Phvul.009G069400, Phvul.009G069900, Phvul.009G070700, Phvul.009G074400, Phvul.009G075500, Phvul.009G077700, Phvul.009G079100, Phvul.009G079300, Phvul.009G081100, Phvul.009G088400, Phvul.009G094700, Phvul.009G097200, Phvul.009G104100, Phvul.009G104800, Phvul.009G105000,
Phvul.009G110900, Phvul.009G115100, Phvul.009G122500, Phvul.009G123900, Phvul.009G139300, Phvul.009G139600, Phvul.009G140400, Phvul.009G141600, Phvul.009G141700, Phvul.009G141800, Phvul.009G143900, Phvul.009G144000, Phvul.009G145400, Phvul.009G148700, Phvul.009G149000, Phvul.009G154600, Phvul.009G155300, Phvul.009G155500, Phvul.009G159700, Phvul.009G170700, Phvul.009G174600, Phvul.009G175100, Phvul.009G177600, Phvul.009G178100, Phvul.009G178600,
Phvul.009G180100, Phvul.009G186600, Phvul.009G187600, Phvul.009G188600, Phvul.009G189500, Phvul.009G192500, Phvul.009G192600, Phvul.009G192900, Phvul.009G194600, Phvul.009G196400, Phvul.009G196700, Phvul.009G199900, Phvul.009G202400, Phvul.009G206600, Phvul.009G207400, Phvul.009G209400, Phvul.009G210700, Phvul.009G212800, Phvul.009G212900, Phvul.009G215100, Phvul.009G216500, Phvul.009G219600, Phvul.009G219800, Phvul.009G220400, Phvul.009G222100,
Phvul.009G224600, Phvul.009G226400, Phvul.009G242000, Phvul.009G242100, Phvul.009G245700, Phvul.009G248100, Phvul.009G252800, Phvul.009G253800, Phvul.009G257900, Phvul.010G002100, Phvul.010G003300, Phvul.010G004600, Phvul.010G008800, Phvul.010G010000, Phvul.010G010900, Phvul.010G011000, Phvul.010G012500, Phvul.010G022000, Phvul.010G030100, Phvul.010G034900, Phvul.010G035000, Phvul.010G039000, Phvul.010G045100, Phvul.010G054800, Phvul.010G055900,
Phvul.010G057000, Phvul.010G057300, Phvul.010G059700, Phvul.010G060300, Phvul.010G060400, Phvul.010G061300, Phvul.010G061800, Phvul.010G063300, Phvul.010G065400, Phvul.010G065700, Phvul.010G071400, Phvul.010G072100, Phvul.010G075400, Phvul.010G076300, Phvul.010G076600, Phvul.010G077300, Phvul.010G078100, Phvul.010G080300, Phvul.010G080500, Phvul.010G083000, Phvul.010G083800, Phvul.010G084000, Phvul.010G090700, Phvul.010G092400, Phvul.010G093500,
Phvul.010G095800, Phvul.010G099800, Phvul.010G100400, Phvul.010G101700, Phvul.010G102600, Phvul.010G114100, Phvul.010G114800, Phvul.010G117500, Phvul.010G120200, Phvul.010G120300, Phvul.010G124600, Phvul.010G133400, Phvul.010G133500, Phvul.010G136200, Phvul.010G141300, Phvul.010G141900, Phvul.010G146600, Phvul.010G147300, Phvul.010G157500, Phvul.010G157900, Phvul.010G158700, Phvul.010G159000, Phvul.010G160400, Phvul.010G162200, Phvul.010G162500,
Phvul.010G163300, Phvul.010G164400, Phvul.011G000100, Phvul.011G000700, Phvul.011G000900, Phvul.011G001700, Phvul.011G001900, Phvul.011G002000, Phvul.011G003000, Phvul.011G008400, Phvul.011G008800, Phvul.011G009000, Phvul.011G009600, Phvul.011G009800, Phvul.011G010500, Phvul.011G015400, Phvul.011G021300, Phvul.011G029400, Phvul.011G030000, Phvul.011G032600, Phvul.011G033900, Phvul.011G038000, Phvul.011G045300, Phvul.011G047500, Phvul.011G054600,
Phvul.011G055200, Phvul.011G056100, Phvul.011G058400, Phvul.011G059300, Phvul.011G061200, Phvul.011G062500, Phvul.011G065900, Phvul.011G066100, Phvul.011G066500, Phvul.011G069200, Phvul.011G071300, Phvul.011G073300, Phvul.011G075100, Phvul.011G075700, Phvul.011G076400, Phvul.011G076900, Phvul.011G079600, Phvul.011G087400, Phvul.011G088100, Phvul.011G088300, Phvul.011G089700, Phvul.011G090100, Phvul.011G092100, Phvul.011G093600, Phvul.011G095800,
Phvul.011G098900, Phvul.011G100900, Phvul.011G104000, Phvul.011G105000, Phvul.011G107500, Phvul.011G115000, Phvul.011G115600, Phvul.011G117100, Phvul.011G117200, Phvul.011G118000, Phvul.011G120200, Phvul.011G120500, Phvul.011G120700, Phvul.011G121100, Phvul.011G121200, Phvul.011G121400, Phvul.011G122400, Phvul.011G122600, Phvul.011G125100, Phvul.011G127200, Phvul.011G129700, Phvul.011G136000, Phvul.011G140600, Phvul.011G148300, Phvul.011G148400,
Phvul.011G151700, Phvul.011G152600, Phvul.011G154400, Phvul.011G156400, Phvul.011G160400, Phvul.011G161600, Phvul.011G166300, Phvul.011G168400, Phvul.011G168900, Phvul.011G169200, Phvul.011G170500, Phvul.011G170700, Phvul.011G170800, Phvul.011G171300, Phvul.011G171400, Phvul.011G172900, Phvul.011G174500, Phvul.011G178800, Phvul.011G182000, Phvul.011G190700, Phvul.011G210900, Phvul.011G211100, Phvul.011G214700, Phvul.011G215300, Phvul.011G216600,
Phvul.L000700, Phvul.L001400, Phvul.L002500, Phvul.L009600, Phvul.L011500
